Phosphatidylethanolamine biosynthesis in Verruconis gallopava

Class: Phospholipid metabolism. Proteins placed by automatic annotation (unreviewed entries).

Sub-pathway: phosphatidylethanolamine from CDP-diacylglycerol
Step 1 of 2: CDP-diacylglycerol--serine O-phosphatidyltransferase (EC 2.7.8.8). Genes: PV09_08520 (A0A0D1ZZJ0)
  a CDP-1,2-diacyl-sn-glycerol + L-serine = a 1,2-diacyl-sn-glycero-3-phospho-L-serine + CMP + H(+) [RHEA:16913]
Step 2 of 2: phosphatidylserine decarboxylase (EC 4.1.1.65). Genes: PSD1 (PV09_04102, A0A0D1YW75), PSD2 (PV09_05109, A0A0D2AX86)
  a 1,2-diacyl-sn-glycero-3-phospho-L-serine + H(+) = a 1,2-diacyl-sn-glycero-3-phosphoethanolamine + CO2 [RHEA:20828]

Not placed at a step:
Other members. Genes: PV09_03776 (A0A0D2AFI0), PV09_00085 (A0A0D2BCN3)
